One subsystem of EMBL GEMs Tessaracoccus lapidicaptus IPBSL 7, a genome-scale metabolic model of Tessaracoccus lapidicaptus IPBSL 7: 4 reactions and 4 genes.
The model file names no subsystems; reactions are grouped by the subsystem or pathway that their identifiers have in BiGG, VMH, KEGG or MetaCyc, so a group may be only a fragment of its pathway.

1. Glycine C acetyltransferase  irreversible, EC 2.3.1.37
   L-2-Amino-3-oxobutanoate + CoA => Acetyl-CoA + Glycine  (cytosol)
   Genes: WP_068751654.1

2. HSDx, EC 1.1.1.3
   L-Homoserine + NAD+ <=> L-Aspartate 4-semialdehyde + H+ + NADH  (cytosol)
   Genes: WP_078920385.1

3. L-allo-Threonine Aldolase, EC 4.1.2.5
   L-Allo-threonine => Acetaldehyde + Glycine  (cytosol)
   Genes: WP_068752580.1 or WP_078919758.1

4. Threonine aldolase, EC 4.1.2.5
   L-Threonine => Acetaldehyde + Glycine  (cytosol)
   Genes: WP_068752580.1 or WP_078919758.1

Subsystem: Glycine, serine, alanine, and threonine metabolism